Valine, leucine and isoleucine degradation - Campylobacter devanensis
KEGG pathway cdev00280
Organism: Campylobacter devanensis (Prokaryotes > Bacteria > Campylobacterota > Campylobacter)
Derived from the reference map by orthology, which does not show that the pathway is active here.
Class: Metabolism > Amino acid metabolism

Reactions:
- L-Leucine <=> 4-Methyl-2-oxopentanoate. L-Leucine + 2-Oxoglutarate <=> 4-Methyl-2-oxopentanoate + L-Glutamate (R01090, EC 2.6.1.42). Catalysed by branched-chain amino acid aminotransferase: ilvE (CIGN_0332).
- L-Valine <=> 3-Methyl-2-oxobutanoic acid. L-Valine + 2-Oxoglutarate <=> 3-Methyl-2-oxobutanoic acid + L-Glutamate (R01214, EC 2.6.1.42). Catalysed by branched-chain amino acid aminotransferase: ilvE.
- L-Isoleucine <=> (S)-3-Methyl-2-oxopentanoic acid. L-Isoleucine + 2-Oxoglutarate <=> (S)-3-Methyl-2-oxopentanoic acid + L-Glutamate (R02199, EC 2.6.1.42). Catalysed by branched-chain amino acid aminotransferase: ilvE.
